Organism: Streptococcus sanguinis SK36. Proteins placed by automatic annotation (unreviewed entries).

Sub-pathway: CoA from (R)-pantothenate
Step 5 of 5: dephospho-CoA kinase (EC 2.7.1.24). Genes: coaE (SSA_1606, A3CP90)
  3'-dephospho-CoA + ATP = ADP + CoA + H(+) [RHEA:18245]

Pathway: coenzyme A biosynthesis (cofactor biosynthesis) in Streptococcus sanguinis SK36.
